Organism: Sphingomonas panacis. Proteins placed by automatic annotation (unreviewed entries).

Sub-pathway: L-isoleucine from 2-oxobutanoate
Step 1 of 4: acetolactate synthase (EC 2.2.1.6). Genes: AWL63_16810 (A0A1B3ZD51), AWL63_16805 (A0A1B3ZD58)
  2 pyruvate + H(+) = (2S)-2-acetolactate + CO2 [RHEA:25249]
Step 2 of 4: ketol-acid reductoisomerase (NADP(+)) (EC 1.1.1.86); ketol-acid reductoisomerase [NAD(P)(+)] (EC 1.1.1.383). Genes: ilvC (AWL63_16815, A0A1B3ZD62)
  (2R)-2,3-dihydroxy-3-methylbutanoate + NADP(+) = (2S)-2-acetolactate + NADPH + H(+) [RHEA:22068]
  (2R,3R)-2,3-dihydroxy-3-methylpentanoate + NADP(+) = (S)-2-ethyl-2-hydroxy-3-oxobutanoate + NADPH + H(+) [RHEA:13493]
Step 3 of 4: dihydroxy-acid dehydratase (EC 4.2.1.9). Genes: ilvD (AWL63_23970, A0A1B3ZII5)
  (2R)-2,3-dihydroxy-3-methylbutanoate = 3-methyl-2-oxobutanoate + H2O [RHEA:24809]
  (2R,3R)-2,3-dihydroxy-3-methylpentanoate = (S)-3-methyl-2-oxopentanoate + H2O [RHEA:27694]
Step 3 of 4: dihydroxy-acid dehydratase (EC 4.2.1.9). Genes: ilvD (AWL63_16605, A0A1B3ZD23)
  (2R,3R)-2,3-dihydroxy-3-methylpentanoate = (S)-3-methyl-2-oxopentanoate + H2O [RHEA:27694]
  (2R)-2,3-dihydroxy-3-methylbutanoate = 3-methyl-2-oxobutanoate + H2O [RHEA:24809]
Step 4 of 4: branched-chain-amino-acid transaminase (EC 2.6.1.42). Genes: AWL63_00755 (A0A1B3Z5N3)
  L-valine + 2-oxoglutarate = 3-methyl-2-oxobutanoate + L-glutamate [RHEA:24813]
  L-isoleucine + 2-oxoglutarate = (S)-3-methyl-2-oxopentanoate + L-glutamate [RHEA:24801]
  L-leucine + 2-oxoglutarate = 4-methyl-2-oxopentanoate + L-glutamate [RHEA:18321]

Pathway: L-isoleucine biosynthesis (amino-acid biosynthesis) in Sphingomonas panacis.
